# Monobactam biosynthesis - Flavobacterium psychrophilum CSF259-93
KEGG pathway fpc00261
Organism: Flavobacterium psychrophilum CSF259-93 (Prokaryotes > Bacteria > Bacteroidota > Flavobacterium)
The steps and any description are KEGG's general ones. This genome's genes are matched to them by orthology.
Class: Metabolism > Biosynthesis of other secondary metabolites

Reactions
  L-Aspartate => 4-Phospho-L-aspartate. ATP + L-Aspartate <=> ADP + 4-Phospho-L-aspartate (R00480, EC 2.7.2.4). Catalysed by aspartate kinase: FPSM_00337; bifunctional aspartokinase / homoserine dehydrogenase 1: FPSM_00282.
  Pyruvate + L-Aspartate 4-semialdehyde => (2S,4S)-4-Hydroxy-2,3,4,5-tetrahydrodipicolinate. L-Aspartate 4-semialdehyde + Pyruvate <=> (2S,4S)-4-Hydroxy-2,3,4,5-tetrahydrodipicolinate + H2O (R10147, EC 4.3.3.7). Catalysed by 4-hydroxy-tetrahydrodipicolinate synthase: FPSM_00962.
  (2S,4S)-4-Hydroxy-2,3,4,5-tetrahydrodipicolinate => 2,3,4,5-Tetrahydrodipicolinate. 2,3,4,5-Tetrahydrodipicolinate + NAD+ + H2O <=> (2S,4S)-4-Hydroxy-2,3,4,5-tetrahydrodipicolinate + NADH + H+ (R04198, EC 1.17.1.8). Catalysed by 4-hydroxy-tetrahydrodipicolinate reductase: FPSM_02040.
  (2S,4S)-4-Hydroxy-2,3,4,5-tetrahydrodipicolinate => 2,3,4,5-Tetrahydrodipicolinate. 2,3,4,5-Tetrahydrodipicolinate + NADP+ + H2O <=> (2S,4S)-4-Hydroxy-2,3,4,5-tetrahydrodipicolinate + NADPH + H+ (R04199, EC 1.17.1.8). Catalysed by 4-hydroxy-tetrahydrodipicolinate reductase: FPSM_02040.

Other genes on the map
  FPSM_01813: Aspartate-semialdehyde dehydrogenase [K00133; EC 1.2.1.11]
